Pathway: Mismatch repair - Coregonus clupeaformis (lake whitefish)
KEGG pathway cclu03430
Organism: Coregonus clupeaformis (lake whitefish) (Eukaryotes > Animals > Fishes > other Teleostei)
Genes are placed on KEGG's reference pathway by orthology. The organism may not use every step.
Class: Genetic Information Processing > Replication and repair

Genes:
  pold2 (121581865): DNA polymerase delta subunit 2 [K02328]
  121579531: DNA polymerase delta subunit 3-like isoform X1 [K03504]
  pold4 (121535789): DNA polymerase delta subunit 4 [K03505]
  121572959: proliferating cell nuclear antigen [K04802]
  121584994: proliferating cell nuclear antigen [K04802]
  mlh1 (121553179): DNA mismatch repair protein MLH1 [K08734]
  msh2 (121547358): DNA mismatch repair protein MSH2 [K08735]
  msh3 (121584566): DNA mismatch repair protein MSH3 [K08736]
  msh6 (121547675): DNA mismatch repair protein MSH6 [K08737]
  mlh3 (121544904): DNA mismatch repair protein MLH3 [K08739]
  exo1 (121553212): exonuclease 1 [K10746; EC 3.1.-.-]
  121535440: DNA ligase 1 [K10747; EC 6.5.1.1, 6.5.1.6, 6.5.1.7]
  lig1 (121581379): DNA ligase 1 [K10747; EC 6.5.1.1, 6.5.1.6, 6.5.1.7]
  rfc1 (121562147): replication factor C subunit 1 [K10754]
  121530780: replication factor C subunit 5-like [K10756]
  121547526: DNA mismatch repair protein PMS2 [K10858]
